AGORA2 Turicibacter sanguinis ERR2221386: Purine catabolism
Organism: Turicibacter sanguinis ERR2221386
9 reactions and 9 genes.

1. 5aizc decarboxylase (5AIZCDC), EC 4.1.1.21
   5-amino-1-(5-phospho-D-ribosyl)imidazole-4-carboxylate + proton => 5-amino-1-(5-phospho-D-ribosyl)imidazole + Carbon dioxide  (cytosol)
   Genes: (ERR2221386.contigs.RAST.CDS.833 and ERR2221386.contigs.RAST.CDS.834) or ERR2221386.contigs.RAST.CDS.834 or ERR2221386.contigs.RAST.CDS.833
   MetaNetX MNXR81638

2. adenosine hydrolase (ADNUC), EC 3.2.2.8
   Adenosine + Water => Adenine + D-ribose  (cytosol)
   Genes: ERR2221386.contigs.RAST.CDS.2025
   MetaNetX MNXR68287

3. Purine-Nucleoside Phosphorylase (Deoxyadenosine) (PUNP2), EC 2.4.2.1
   2-deoxyadenosine + hydrogenphosphate <=> 2-Deoxy-D-ribose 1-phosphate + Adenine  (cytosol)
   Genes: ERR2221386.contigs.RAST.CDS.2456
   Rhea 27745; KEGG R02557; MetaNetX MNXR103344

4. Purine-Nucleoside Phosphorylase (Deoxyguanosine) (PUNP4), EC 2.4.2.1, 2.4.2.4
   Deoxyguanosine + hydrogenphosphate <=> 2-Deoxy-D-ribose 1-phosphate + Guanine  (cytosol)
   Genes: ERR2221386.contigs.RAST.CDS.2456
   Rhea 27741; KEGG R01969; MetaNetX MNXR103346

5. Purine-Nucleoside Phosphorylase (Deoxyinosine) (PUNP6), EC 2.4.2.1, 2.4.2.4
   Deoxyinosine + hydrogenphosphate <=> 2-Deoxy-D-ribose 1-phosphate + Hypoxanthine  (cytosol)
   Genes: ERR2221386.contigs.RAST.CDS.2456
   Rhea 27753; KEGG R02748; MetaNetX MNXR103348

6. Purine-Nucleoside Phosphorylase (Inosine) (PUNP5), EC 2.4.2.1, 2.4.2.15
   Inosine + hydrogenphosphate <=> Hypoxanthine + alpha-D-Ribose 1-phosphate  (cytosol)
   Genes: ERR2221386.contigs.RAST.CDS.2456
   Rhea 27649; KEGG R01863; MetaNetX MNXR103347

7. Purine-Nucleoside Phosphorylase (Guanosine) (PUNP3), EC 2.4.2.1, 2.4.2.15
   Guanosine + hydrogenphosphate <=> Guanine + alpha-D-Ribose 1-phosphate  (cytosol)
   Genes: ERR2221386.contigs.RAST.CDS.2456
   Rhea 13236; KEGG R02147; MetaNetX MNXR103345

8. 5-Nucleotidase (IMP) (NTD11), EC 3.1.3.5, 3.1.3.99
   Water + IMP => Inosine + hydrogenphosphate  (cytosol)
   Genes: ERR2221386.contigs.RAST.CDS.669 or ERR2221386.contigs.RAST.CDS.667 or ERR2221386.contigs.RAST.CDS.1395
   Rhea 27721; KEGG R01126; MetaNetX MNXR102030

9. Xanthine phosphoribosyltransferase, reversible (XPPTr), EC 2.4.2.22, 2.4.2.8
   Diphosphate + Xanthosine 5-phosphate <=> 5-Phospho-alpha-D-ribose 1-diphosphate + Xanthine  (cytosol)
   Genes: ERR2221386.contigs.RAST.CDS.980 or ERR2221386.contigs.RAST.CDS.1410
   MetaNetX MNXR70076

Genes: ERR2221386.contigs.RAST.CDS.833, ERR2221386.contigs.RAST.CDS.834, ERR2221386.contigs.RAST.CDS.2025, ERR2221386.contigs.RAST.CDS.669, ERR2221386.contigs.RAST.CDS.667, ERR2221386.contigs.RAST.CDS.1395, ERR2221386.contigs.RAST.CDS.2456, ERR2221386.contigs.RAST.CDS.980, ERR2221386.contigs.RAST.CDS.1410